AGORA2 Facklamia hominis ACS 120 V Sch10: Pentose phosphate pathway
Organism: Facklamia hominis ACS 120 V Sch10
16 reactions and 13 genes.

1. beta-D-Glucose-6-phosphateNADP+ 1-oxoreductase (G6PBDH), EC 1.1.1.49
   beta-D-glucose 6-phosphate + Nicotinamide adenine dinucleotide phosphate ⇌ 6-phospho-D-glucono-1,5-lactone + proton + Nicotinamide adenine dinucleotide phosphate - reduced  (cytosol)
   Genes: HMPREF9260_RS02220

2. 6-Phosphogluconolactonase (PGL), EC 3.1.1.31
   6-phospho-D-glucono-1,5-lactone + Water → 6-Phospho-D-gluconate + proton  (cytosol)
   Genes: HMPREF9260_RS03005

3. Phosphogluconate Dehydrogenase (GND), EC 1.1.1.351, 1.1.1.44
   6-Phospho-D-gluconate + Nicotinamide adenine dinucleotide phosphate → Carbon dioxide + Nicotinamide adenine dinucleotide phosphate - reduced + D-ribulose 5-phosphate(2-)  (cytosol)
   Genes: HMPREF9260_RS02150 or HMPREF9260_RS00345

4. Ribulose 5-Phosphate 3-Epimerase (RPE), EC 5.1.3.1
   D-ribulose 5-phosphate(2-) ⇌ D-xylulose 5-phosphate(2-)  (cytosol)
   Genes: HMPREF9260_RS00915

5. Transketolase (TKT1), EC 2.2.1.1
   alpha-D-Ribose 5-phosphate + D-xylulose 5-phosphate(2-) ⇌ Glyceraldehyde 3-phosphate + Sedoheptulose 7-phosphate  (cytosol)
   Genes: HMPREF9260_RS08815

6. 2-Deoxy-D-ribose-5-phosphate acetaldehyde-lyase (DRPAr), EC 4.1.2.4
   2-deoxy-D-ribose 5-phosphate(2-) ⇌ Acetaldehyde + Glyceraldehyde 3-phosphate  (cytosol)
   Genes: HMPREF9260_RS02460

7. Transaldolase (TALA), EC 2.2.1.2
   Glyceraldehyde 3-phosphate + Sedoheptulose 7-phosphate ⇌ D-Erythrose 4-phosphate + D-Fructose 6-phosphate  (cytosol)
   Genes: HMPREF9260_RS02585

8. Sedoheptulose 1,7-bisphosphate D-glyceraldehyde-3-phosphate-lyase (FBA3), EC 4.1.2.13
   Sedoheptulose 1,7-bisphosphate ⇌ Dihydroxyacetone phosphate + D-Erythrose 4-phosphate  (cytosol)
   Genes: HMPREF9260_RS01815

9. Transketolase (TKT2), EC 2.2.1.1
   D-Erythrose 4-phosphate + D-xylulose 5-phosphate(2-) ⇌ D-Fructose 6-phosphate + Glyceraldehyde 3-phosphate  (cytosol)
   Genes: HMPREF9260_RS08815

10. ATPSedoheptulose 7-phosphate 1-phosphotransferase (PFK_3), EC 2.7.1.11
   ATP + Sedoheptulose 7-phosphate → ADP + proton + Sedoheptulose 1,7-bisphosphate  (cytosol)
   Genes: HMPREF9260_RS01060

11. Ribose-5-Phosphate Isomerase (RPI), EC 5.3.1.6
   alpha-D-Ribose 5-phosphate ⇌ D-ribulose 5-phosphate(2-)  (cytosol)
   Genes: HMPREF9260_RS07040

12. phosphogluconate dehydrogenase, NAD-dependent (GND2)
   6-Phospho-D-gluconate + Nicotinamide adenine dinucleotide → Carbon dioxide + Nicotinamide adenine dinucleotide - reduced + D-ribulose 5-phosphate(2-)  (cytosol)
   Genes: HMPREF9260_RS02150 or HMPREF9260_RS00345

13. glucose 6-phosphate dehydrogenase (G6PDH2)
   D-Glucose 6-phosphate + Nicotinamide adenine dinucleotide phosphate → 6-phospho-D-glucono-1,5-lactone + proton + Nicotinamide adenine dinucleotide phosphate - reduced  (cytosol)
   Genes: HMPREF9260_RS02220

14. Phosphopentomutase (PPM), EC 5.4.2.-, 5.4.2.2, 5.4.2.7
   alpha-D-Ribose 1-phosphate ⇌ alpha-D-Ribose 5-phosphate  (cytosol)
   Genes: HMPREF9260_RS01080

15. Phosphoribosylpyrophosphate Synthetase (PRPPS), EC 2.7.6.1
   ATP + alpha-D-Ribose 5-phosphate ⇌ AMP + proton + 5-Phospho-alpha-D-ribose 1-diphosphate  (cytosol)
   Genes: HMPREF9260_RS08890

16. 2-Deoxy-D-Ribose 1-Phosphate 1, 5-Phosphomutase Ec:5.4.2.7 (r0570)
   2-Deoxy-D-ribose 1-phosphate ⇌ 2-deoxy-D-ribose 5-phosphate(2-)  (cytosol)
   Genes: HMPREF9260_RS01080